Organism: Arabidopsis thaliana
Source: MapMan bin assignment (MapMan store resource 532)

Genes assigned to this bin (1):
- AT3G14120 (nuclear pore complex protein)

MapMan bin: Protein translocation > nucleus > nuclear pore complex (NPC) > outer ring > scaffold nucleoporin (NUP107)
Identifier: 23.5.1.1.2
Parent bin: Protein translocation > nucleus > nuclear pore complex (NPC) > outer ring
